Alginate biosynthesis in Neolewinella agarilytica

Class: Glycan biosynthesis. Proteins placed by automatic annotation (unreviewed entries).

Other members. Genes: SAMN05444359_11953 (A0A1H9K296), SAMN05444359_13537 (A0A1H9NAY5)
